A KEGG organism pathway
Organism: Abyssibius alkaniclasticus (Prokaryotes > Bacteria > Alphaproteobacteria > Abyssibius)
Derived from the reference map by orthology, which does not show that the pathway is active here.

Interactions and regulation (reference wiring, genes placed by orthology)
- Orthophosphate is linked to the complex of pstB + pstA + pstC + LGT41_0006465 [pstS] (relation type not given).
- Tungstate is linked to the complex of LGT41_0011310 [tupC] + LGT41_0011305 [tupB] + LGT41_0011315 [tupA]/LGT41_0012360 [tupA] (relation type not given).
- L-Lysine/L-Arginine/L-Ornithine is linked to LGT41_0009300 [hisQ] (relation type not given).
- Orthophosphoric monoester is linked to the complex of phnC + phnE + phnD (relation type not given).
- L-Histidine is linked to LGT41_0009300 [hisQ] (relation type not given).
- Capsular polysaccharide is linked to the complex of LGT41_0015370 [kpsT] + LGT41_0015375 [kpsE] (relation type not given).
- Spermidine/Putrescine is linked to the complex of LGT41_0010900 [potA] + LGT41_0010895 [potB] + LGT41_0010890 [potC] + LGT41_0010885 [potD] (relation type not given).
- Thiamine is linked to the complex of LGT41_0000275 [thiQ] + LGT41_0000270 [thiP] + thiB (relation type not given).
- Fe3+ is linked to the complex of LGT41_0012315 [afuC] + LGT41_0007825 [afuB] + LGT41_0008225 [afuA]/LGT41_0013465 [afuA] (relation type not given).
- L-Amino acid is linked to the complex of LGT41_0007130 [aapP] + LGT41_0007125 [aapM] + LGT41_0007120 [aapQ] + LGT41_0007115 [aapJ] (relation type not given).
- Lipoprotein is linked to the complex of LGT41_0014805 [lolD] + LGT41_0014800 [lolC_E_F] (relation type not given).
- Putrescine is linked to the complex of LGT41_0007740 [potI]/LGT41_0008345 [potI] + LGT41_0007730 [potG]/LGT41_0008355 [potG] + LGT41_0007725 [potF]/LGT41_0008360 [potF] + LGT41_0007735 [potH]/LGT41_0008350 [potH] (relation type not given).
- L-Arginine/L-Ornithine is linked to the complex of LGT41_0009305 [aotM] + LGT41_0009295 [aotJ] (relation type not given).
- Lipopolysaccharide is linked to the complex of lptB + lptG + lptF (relation type not given).
- Heme is linked to the complex of ccmA + ccmB + LGT41_0009660 [ccmC] (relation type not given).
- Maltose/Maltodextrin is linked to ugpC group (ugpC, LGT41_0009960 [malK], LGT41_0002690 [msmX], LGT41_0002695 [msmX], LGT41_0008150 [msmX]) (relation type not given).
- Betaine/Choline/L-Proline is linked to the complex of choV + choW + choX (relation type not given).
- Galactose oligosaccharide/Cyclomaltodextrin/Maltodextrin is linked to ugpC group (relation type not given).
- Hydroxyproline is linked to the complex of LGT41_0005645 [lhpP] + LGT41_0005640 [lhpM] + LGT41_0005630 [lhpO] + LGT41_0005635 [lhpN] (relation type not given).
- L-Valine/L-Leucine/L-Isoleucine is linked to the complex of LGT41_0000050 [livF] group (LGT41_0000050 [livF], LGT41_0002800 [livF], LGT41_0006550 [livF], LGT41_0011290 [livF], LGT41_0011695 [livF]) + LGT41_0000085 [livG] group (LGT41_0000085 [livG], LGT41_0002795 [livG], LGT41_0006545 [livG], LGT41_0011295 [livG], LGT41_0011690 [livG]) + LGT41_0000060 [livM] group (LGT41_0000060 [livM], LGT41_0002810 [livM], LGT41_0011280 [livM], LGT41_0011685 [livM]) + LGT41_0000075 [livH] group (LGT41_0000075 [livH], LGT41_0002805 [livH], LGT41_0006535 [livH], LGT41_0011285 [livH], LGT41_0011680 [livH]) + LGT41_0000055 [livK] group (LGT41_0000055 [livK], LGT41_0002790 [livK], LGT41_0006530 [livK], LGT41_0011300 [livK], LGT41_0011675 [livK]) (relation type not given).
- Melibiose/Raffinose/Isomaltotriose is linked to the complex of LGT41_0002690 [msmX] group (ugpC, LGT41_0002690 [msmX], LGT41_0002695 [msmX], LGT41_0008150 [msmX]) + LGT41_0002955 [msmG] + LGT41_0002950 [msmF] + LGT41_0002945 [msmE] (relation type not given).
- Mannitol/D-Sorbitol is linked to the complex of ugpC group + LGT41_0009955 [smoG] + LGT41_0009950 [smoF] + LGT41_0009945 [smoE] (relation type not given).
- Urea is linked to the complex of urtE + urtD + urtC + urtB + urtA (relation type not given).
- Sucrose/Maltose/alpha,alpha-Trehalose is linked to the complex of LGT41_0015510 [aglE] + LGT41_0002690 [msmX] group + LGT41_0015500 [aglG] + LGT41_0015505 [aglF] (relation type not given).
- Oligopeptide is linked to the complex of oppF/LGT41_0007400 [oppF] + oppD/LGT41_0007405 [oppD] + LGT41_0007410 [oppC]/LGT41_0014570 [oppC] + oppB/LGT41_0007415 [oppB] + LGT41_0007420 [oppA]/LGT41_0014580 [oppA] (relation type not given).
- Dipeptide/Heme/5-Aminolevulinate is linked to the complex of LGT41_0005690 [dppF] + LGT41_0005695 [dppD] + LGT41_0005700 [dppC] + LGT41_0005705 [dppB] + LGT41_0005710 [dppA] (relation type not given).
- alpha,alpha-Trehalose/Maltose is linked to ugpC/LGT41_0009960 [malK] (relation type not given).
- Cellobiose is linked to LGT41_0002690 [msmX] group (relation type not given).
- alpha-1,5-L-Arabinobiose/alpha-1,5-L-Arabinotriose/alpha-1,5-L-Arabinotetraose is linked to LGT41_0002690 [msmX] group (relation type not given).
- Chitobiose is linked to LGT41_0002690 [msmX] group (relation type not given).
- Phospholipid is linked to the complex of LGT41_0014250 [mlaF] + LGT41_0014245 [mlaE] + LGT41_0003515 [mlaC] + mlaD (relation type not given).
- D-Glucose/D-Mannose is linked to the complex of LGT41_0002690 [msmX] group + LGT41_0008145 [gtsC] + LGT41_0008140 [gtsB] + LGT41_0008135 [gtsA] (relation type not given).
- Adenosine/Inosine/Uridine is linked to the complex of LGT41_0001940 [bmpA]/LGT41_0007540 [bmpA] + LGT41_0001955 [nupC]/LGT41_0007535 [nupC] + LGT41_0001945 [nupA]/LGT41_0007525 [nupA] + LGT41_0001950 [nupB]/LGT41_0007530 [nupB] (relation type not given).
- Zinc cation is linked to the complex of LGT41_0002205 [znuC] + LGT41_0002200 [znuB] + LGT41_0000890 [znuA] (relation type not given).
- L-Arabinose is linked to the complex of LGT41_0010685 [araG] + LGT41_0010690 [araH] + LGT41_0010680 [araF] (relation type not given).
- AI-2/D-Ribose/D-Xylose is linked to the complex of LGT41_0005390 [rbsA]/LGT41_0007375 [rbsA]/LGT41_0010005 [rbsA] + LGT41_0005395 [rbsC] group (LGT41_0005395 [rbsC], LGT41_0007380 [rbsC], LGT41_0009995 [rbsC], LGT41_0010000 [rbsC], LGT41_0014365 [rbsC]) + LGT41_0005400 [rbsB] group (LGT41_0005400 [rbsB], LGT41_0007385 [rbsB], LGT41_0010010 [rbsB], LGT41_0014370 [rbsB]) (relation type not given).
- Biotin is linked to LGT41_0014285 [bioY] (relation type not given).
- D-Rhamnose is linked to the complex of LGT41_0002860 [rhaT] + LGT41_0002850 [rhaQ] + LGT41_0002855 [rhaP] + rhaS (relation type not given).
- Biotin is linked to LGT41_0014285 [bioY] (relation type not given).
- sn-Glycerol 3-phosphate is linked to the complex of ugpC + LGT41_0002740 [ugpE] + LGT41_0002745 [ugpA] + LGT41_0002750 [ugpB] (relation type not given).

Genes
- LGT41_0011315: substrate-binding domain-containing protein [K05772]
- LGT41_0012360: substrate-binding domain-containing protein [K05772]
- LGT41_0011305: ABC transporter permease [K05773]
- LGT41_0011310: ATP-binding cassette domain-containing protein [K06857; EC 7.3.2.6]
- LGT41_0008225: ABC transporter substrate-binding protein [K02012]
- LGT41_0013465: Fe(3+) ABC transporter substrate-binding protein [K02012]
- LGT41_0007825: iron ABC transporter permease [K02011]
- LGT41_0012315: ABC transporter ATP-binding protein [K02010; EC 7.2.2.7]
- thiB (LGT41_0000265): thiamine ABC transporter substrate binding subunit [K02064]
- LGT41_0000270: thiamine/thiamine pyrophosphate ABC transporter permease ThiP [K02063]
- LGT41_0000275: ATP-binding cassette domain-containing protein [K02062; EC 7.6.2.15]
- LGT41_0010885: extracellular solute-binding protein [K11069]
- LGT41_0010890: ABC transporter permease [K11070]
- LGT41_0010895: ABC transporter permease [K11071]
- LGT41_0010900: ABC transporter ATP-binding protein [K11072; EC 7.6.2.11]
- LGT41_0007725: polyamine ABC transporter substrate-binding protein [K11073]
- LGT41_0008360: polyamine ABC transporter substrate-binding protein [K11073]
- LGT41_0007740: ABC transporter permease subunit [K11074]
- LGT41_0008345: ABC transporter permease subunit [K11074]
- LGT41_0007735: ABC transporter permease subunit [K11075]
- LGT41_0008350: ABC transporter permease [K11075]
- LGT41_0007730: ABC transporter ATP-binding protein [K11076; EC 7.6.2.16]
- LGT41_0008355: ABC transporter ATP-binding protein [K11076; EC 7.6.2.16]
- choX (LGT41_0008570): choline ABC transporter substrate-binding protein [K02002]
- choW (LGT41_0008565): choline ABC transporter permease subunit [K02001]
- choV (LGT41_0008560): choline ABC transporter ATP-binding protein [K02000; EC 7.6.2.9]
- ugpC (LGT41_0002960): sn-glycerol-3-phosphate ABC transporter ATP-binding protein UgpC [K10111; EC 7.5.2.-]
- LGT41_0009960: ABC transporter ATP-binding protein [K10111; EC 7.5.2.-]
- ugpC (LGT41_0011020): sn-glycerol-3-phosphate ABC transporter ATP-binding protein UgpC [K10111; EC 7.5.2.-]
- LGT41_0002690: ABC transporter ATP-binding protein [K10112; EC 7.5.2.-]
- LGT41_0002695: ABC transporter ATP-binding protein [K10112; EC 7.5.2.-]
- ugpC (LGT41_0005285): sn-glycerol-3-phosphate ABC transporter ATP-binding protein UgpC [K10112; EC 7.5.2.-]
- LGT41_0008150: ABC transporter ATP-binding protein [K10112; EC 7.5.2.-]
- LGT41_0002945: extracellular solute-binding protein [K10117]
- LGT41_0002950: sugar ABC transporter permease [K10118]
- LGT41_0002955: carbohydrate ABC transporter permease [K10119]
- LGT41_0009945: sugar ABC transporter substrate-binding protein [K10227]
- LGT41_0009950: sugar ABC transporter permease [K10228]
- LGT41_0009955: carbohydrate ABC transporter permease [K10229]
- LGT41_0015510: ABC transporter substrate-binding protein [K10232]
- LGT41_0015505: sugar ABC transporter permease [K10233]
- LGT41_0015500: carbohydrate ABC transporter permease [K10234]
- ugpC (LGT41_0015490): sn-glycerol-3-phosphate ABC transporter ATP-binding protein UgpC [K10235]
- LGT41_0003515: ABC transporter substrate-binding protein [K07323]
- mlaD (LGT41_0012835): outer membrane lipid asymmetry maintenance protein MlaD [K02067]
- LGT41_0014245: ABC transporter permease [K02066]
- LGT41_0014250: ATP-binding cassette domain-containing protein [K02065]
- LGT41_0001940: BMP family ABC transporter substrate-binding protein [K07335]
- LGT41_0007540: BMP family ABC transporter substrate-binding protein [K07335]
- LGT41_0001950: ABC transporter permease [K23535]
- LGT41_0007530: ABC transporter permease [K23535]
- LGT41_0001955: ABC transporter permease [K23536]
- LGT41_0007535: ABC transporter permease [K23536]
- LGT41_0001945: ABC transporter ATP-binding protein [K23537]
- LGT41_0007525: ABC transporter ATP-binding protein [K23537]
- LGT41_0008135: ABC transporter substrate-binding protein [K17315]
- LGT41_0008140: sugar ABC transporter permease [K17316]
- LGT41_0008145: carbohydrate ABC transporter permease [K17317]
- LGT41_0005400: ABC transporter substrate-binding protein [K10439]
- LGT41_0007385: ABC transporter substrate-binding protein [K10439]
- LGT41_0010010: ABC transporter substrate-binding protein [K10439]
- LGT41_0014370: substrate-binding domain-containing protein [K10439]
- LGT41_0005395: ABC transporter permease [K10440]
- LGT41_0007380: ABC transporter permease [K10440]
- LGT41_0009995: ABC transporter permease [K10440]
- LGT41_0010000: ABC transporter permease [K10440]
- LGT41_0014365: ABC transporter permease [K10440]
- LGT41_0005390: sugar ABC transporter ATP-binding protein [K10441; EC 7.5.2.7]
- LGT41_0007375: sugar ABC transporter ATP-binding protein [K10441; EC 7.5.2.7]
- LGT41_0010005: sugar ABC transporter ATP-binding protein [K10441; EC 7.5.2.7]
- LGT41_0010680: substrate-binding domain-containing protein [K10537]
- LGT41_0010690: ABC transporter permease [K10538]
- LGT41_0010685: sugar ABC transporter ATP-binding protein [K10539; EC 7.5.2.12]
- rhaS (LGT41_0002865): rhamnose ABC transporter substrate-binding protein [K10559]
- LGT41_0002855: ABC transporter permease [K10560]
- LGT41_0002850: ABC transporter permease [K10561]
- LGT41_0002860: sugar ABC transporter ATP-binding protein [K10562; EC 7.5.2.-]
- LGT41_0002750: extracellular solute-binding protein [K05813]
- LGT41_0002745: ABC transporter permease subunit [K05814]
- LGT41_0002740: ABC transporter permease subunit [K05815]
- ugpC (LGT41_0002735): sn-glycerol-3-phosphate ABC transporter ATP-binding protein UgpC [K05816; EC 7.6.2.10]
- LGT41_0006465: substrate-binding domain-containing protein [K02040]
- pstC (LGT41_0006470): phosphate ABC transporter permease subunit PstC [K02037]
- pstA (LGT41_0006475): phosphate ABC transporter permease PstA [K02038]
- pstB (LGT41_0006480): phosphate ABC transporter ATP-binding protein PstB [K02036; EC 7.3.2.1]
- phnD (LGT41_0007350): phosphate/phosphite/phosphonate ABC transporter substrate-binding protein [K02044]
- phnE (LGT41_0007335): phosphonate ABC transporter, permease protein PhnE [K02042]
- phnE (LGT41_0007340): phosphonate ABC transporter, permease protein PhnE [K02042]
- phnC (LGT41_0007345): phosphonate ABC transporter ATP-binding protein [K02041; EC 7.3.2.2]
- LGT41_0009300: ABC transporter permease subunit [K10016]
- LGT41_0007115: amino acid ABC transporter substrate-binding protein [K09969]
- LGT41_0007120: ABC transporter permease subunit [K09970]
- LGT41_0007125: amino acid ABC transporter permease [K09971]
- LGT41_0007130: amino acid ABC transporter ATP-binding protein [K09972; EC 7.4.2.1]
- LGT41_0009295: transporter substrate-binding domain-containing protein [K10022]
- LGT41_0009305: ABC transporter permease subunit [K10023]
- LGT41_0005645: transporter substrate-binding domain-containing protein [K23061]
- LGT41_0005640: amino acid ABC transporter permease [K23062]
- LGT41_0005635: amino acid ABC transporter permease [K23063]
- LGT41_0005630: amino acid ABC transporter ATP-binding protein [K23064; EC 7.4.2.1]
- LGT41_0000055: ABC transporter substrate-binding protein [K01999]
- LGT41_0002790: ABC transporter substrate-binding protein [K01999]
- LGT41_0006530: substrate-binding protein [K01999]
- LGT41_0011300: ABC transporter substrate-binding protein [K01999]
- LGT41_0011675: ABC transporter substrate-binding protein [K01999]
- LGT41_0000075: branched-chain amino acid ABC transporter permease [K01997]
- LGT41_0002805: branched-chain amino acid ABC transporter permease [K01997]
- LGT41_0006535: branched-chain amino acid ABC transporter permease [K01997]
- LGT41_0011285: branched-chain amino acid ABC transporter permease [K01997]
- LGT41_0011680: branched-chain amino acid ABC transporter permease [K01997]
- LGT41_0000060: branched-chain amino acid ABC transporter permease [K01998]
- LGT41_0002810: branched-chain amino acid ABC transporter permease [K01998]
- LGT41_0011280: branched-chain amino acid ABC transporter permease [K01998]
- LGT41_0011685: branched-chain amino acid ABC transporter permease [K01998]
- LGT41_0000085: ABC transporter ATP-binding protein [K01995]
- LGT41_0002795: ABC transporter ATP-binding protein [K01995]
- LGT41_0006545: ABC transporter ATP-binding protein [K01995]
- LGT41_0011295: ABC transporter ATP-binding protein [K01995]
- LGT41_0011690: ABC transporter ATP-binding protein [K01995]
- LGT41_0000050: ABC transporter ATP-binding protein [K01996]
- LGT41_0002800: ABC transporter ATP-binding protein [K01996]
- LGT41_0006550: ABC transporter ATP-binding protein [K01996]
- LGT41_0011290: ABC transporter ATP-binding protein [K01996]
- LGT41_0011695: ABC transporter ATP-binding protein [K01996]
- urtA (LGT41_0009850): urea ABC transporter substrate-binding protein [K11959]
- urtB (LGT41_0009845): urea ABC transporter permease subunit UrtB [K11960]
- urtC (LGT41_0009840): urea ABC transporter permease subunit UrtC [K11961]
- urtD (LGT41_0009835): urea ABC transporter ATP-binding protein UrtD [K11962]
- urtE (LGT41_0009830): urea ABC transporter ATP-binding subunit UrtE [K11963]
- LGT41_0007420: peptide ABC transporter substrate-binding protein [K15580]
- LGT41_0014580: peptide ABC transporter substrate-binding protein [K15580]
- LGT41_0007415: ABC transporter permease subunit [K15581]
- oppB (LGT41_0014575): oligopeptide ABC transporter permease OppB [K15581]
- LGT41_0007410: ABC transporter permease subunit [K15582]
- LGT41_0014570: ABC transporter permease subunit [K15582]
- LGT41_0007405: ABC transporter ATP-binding protein [K15583]
- oppD (LGT41_0014565): oligopeptide ABC transporter ATP-binding protein OppD [K15583]
- LGT41_0007400: ATP-binding cassette domain-containing protein [K10823]
- oppF (LGT41_0014560): murein tripeptide/oligopeptide ABC transporter ATP binding protein OppF [K10823]
- LGT41_0005710: ABC transporter substrate-binding protein [K12368]
- LGT41_0005705: ABC transporter permease subunit [K12369]
- LGT41_0005700: ABC transporter permease subunit [K12370]
- LGT41_0005695: ABC transporter ATP-binding protein [K12371]
- LGT41_0005690: dipeptide ABC transporter ATP-binding protein [K12372]
- LGT41_0009585: extracellular solute-binding protein [K13893]
- yejB (LGT41_0009580): microcin C ABC transporter permease YejB [K13894]
- LGT41_0009575: ABC transporter permease [K13895]
- LGT41_0009570: ABC transporter ATP-binding protein [K13896]
- LGT41_0000890: zinc ABC transporter substrate-binding protein [K09815]
- LGT41_0002200: metal ABC transporter permease [K09816]
- LGT41_0002205: ATP-binding cassette domain-containing protein [K09817; EC 7.2.2.20]
- LGT41_0014285: biotin transporter BioY [K03523]
- LGT41_0015375: capsule biosynthesis protein [K10107]
- LGT41_0015370: ATP-binding cassette domain-containing protein [K09689; EC 7.6.2.12]
- LGT41_0014800: lipoprotein-releasing ABC transporter permease subunit [K09808]
- LGT41_0014805: ABC transporter ATP-binding protein [K09810; EC 7.6.2.-]
- ccmD (LGT41_0009655): heme exporter protein CcmD [K02196]
- LGT41_0009660: heme ABC transporter permease [K02195]
- ccmB (LGT41_0009665): heme exporter protein CcmB [K02194]
- ccmA (LGT41_0009670): heme ABC exporter ATP-binding protein CcmA [K02193; EC 7.6.2.5]
- lptF (LGT41_0012435): LPS export ABC transporter permease LptF [K07091]
- lptG (LGT41_0012430): LPS export ABC transporter permease LptG [K11720]
- lptB (LGT41_0003655): LPS export ABC transporter ATP-binding protein [K06861; EC 7.5.2.5]
- LGT41_0000635: cell division protein FtsX [K09811]
- LGT41_0000640: ATP-binding cassette domain-containing protein [K09812]
- LGT41_0008455: ABC transporter ATP-binding protein/permease [K11085; EC 7.5.2.6]
- LGT41_0011915: ABC transporter ATP-binding protein/permease [K24821]
- LGT41_0002460: ABC transporter ATP-binding protein/permease [K18893]
- LGT41_0003505: type I secretion system permease/ATPase [K12536]

Compounds on the reference map, across all species
Orthophosphate; L-Glutamate; D-Glucose; Heme; Manganese; Glycine; Zinc cation; L-Alanine; L-Lysine; L-Aspartate; Glutathione; Sulfate; L-Arginine; L-Glutamine; L-Serine; Copper; L-Ornithine; L-Phenylalanine; Urea; Nitrite; Sucrose; sn-Glycerol 3-phosphate; D-Fructose; Oligopeptide; Dipeptide; Choline; Glycerol; Biotin; D-Ribose; L-Leucine; Putrescine; L-Histidine; myo-Inositol; N-Acetyl-D-glucosamine; L-Proline; L-Amino acid; D-Mannose; Cobalt ion; D-Xylose; L-Valine; Cellobiose; L-Threonine; Maltose; Adenosine; Lactose; Nitrate; Taurine; Riboflavin; L-Arabinose; HCO3-; Nickel; Inosine; Uridine; Spermidine; Thiosulfate; Deoxyguanosine; D-Galacturonate; Lipopolysaccharide; Thiamine; Xylitol; Guanosine; Mannitol; L-Isoleucine; 5-Aminolevulinate; Pectate; Cytidine; Carnitine; L-Cystine; Raffinose; Erythritol; Deoxyuridine; Deoxyadenosine; Betaine; D-Sorbitol; D-Methionine; Phospholipid; Deoxycytidine; Choline sulfate; Cyclomaltodextrin; alpha,alpha-Trehalose; Orthophosphoric monoester; Hydroxyproline; Inositol 1-phosphate; 4-Trimethylammoniobutanoate; 4-Amino-5-hydroxymethyl-2-methylpyrimidine; Sodium cation; Cyanate; D-Allose; Phthalate; Xylobiose; Bacitracin; Chitobiose; Nopaline; D-Rhamnose; Xanthosine; Lipoprotein; Maltotriose; Maltodextrin; Oleandomycin; Isomaltotriose; Digalacturonate; 2-Aminoethylphosphonate; Galactose oligosaccharide; Methyl beta-D-galactoside; (E)-4-(Trimethylammonio)but-2-enoate; Octopine; Ciprofloxacin; Melibiose; Deoxyinosine; Vitamin B12; Fe(III)hydroxamate; Fe(III)dicitrate; Fe-enterobactin; Molybdate; Norfloxacin; Capsular polysaccharide; Lipo-oligosaccharide; Teichoic acid; Hemine; Sparfloxacin; Moxifloxacin; Polymyxin B; Colistin sulfate; Fe2+; Fe3+; Alkanesulfonate; Coelichelin; AI-2; Mannopine; Nickel(2+); N-Formyl-4-amino-5-aminomethyl-2-methylpyrimidine; alpha-1,5-L-Arabinobiose; alpha-1,5-L-Arabinotriose; alpha-1,5-L-Arabinotetraose; Aldotetraouronic acid; Tungstate; D-Galactofuranose; S-Methyl-L-cysteine; Maltotetraose

Name of this pathway: ABC transporters - Abyssibius alkaniclasticus
KEGG pathway aalk02010
Class: Environmental Information Processing > Membrane transport

The ATP-binding cassette (ABC) transporters form one of the largest known protein families, and are widespread in bacteria, archaea, and eukaryotes. They couple ATP hydrolysis to active transport of a wide variety of substrates such as ions, sugars, lipids, sterols, peptides, proteins, and drugs. The structure of a prokaryotic ABC transporter usually consists of three components; typically two integral membrane proteins each having six transmembrane segments, two peripheral proteins that bind and hydrolyze ATP, and a periplasmic (or lipoprotein) substrate-binding protein. Many of the genes for the three components form operons as in fact observed in many bacterial and archaeal genomes. On the other hand, in a typical eukaryotic ABC transporter, the membrane spanning protein and the ATP-binding protein are fused, forming a multi-domain protein with the membrane-spanning domain (MSD) and the nucleotide-binding domain (NBD).
